Pathway: O-Antigen nucleotide sugar biosynthesis - Bacteroides caccae
KEGG pathway bcac00541
Organism: Bacteroides caccae (Prokaryotes > Bacteria > Bacteroidota > Bacteroides)
Projected from a reference pathway through KEGG orthologs, so not all of it need apply to this organism.
Class: Metabolism > Glycan biosynthesis and metabolism

dTDP-L-Rha biosynthesis, Glc-1P => dTDP-L-Rha (module M00793, complete in this genome)
(1) D-Glucose 1-phosphate => dTDP-glucose. dTTP + D-Glucose 1-phosphate <=> Diphosphate + dTDP-glucose (R02328, EC 2.7.7.24). Catalysed by glucose-1-phosphate thymidylyltransferase: rfbA (CGC64_17965).
(2) dTDP-glucose => dTDP-4-oxo-6-deoxy-D-glucose. dTDP-glucose <=> dTDP-4-oxo-6-deoxy-D-glucose + H2O (R06513, EC 4.2.1.46). Catalysed by dTDP-glucose 4,6-dehydratase: rfbB (CGC64_17960).
(3) dTDP-4-oxo-6-deoxy-D-glucose <=> dTDP-4-dehydro-beta-L-rhamnose (R06514, EC 5.1.3.13). Catalysed by dTDP-4-dehydrorhamnose 3,5-epimerase: rfbC (CGC64_13440), rfbC (CGC64_13050).
(4) dTDP-4-dehydro-beta-L-rhamnose => dTDP-L-rhamnose. dTDP-L-rhamnose + NADP+ <=> dTDP-4-dehydro-beta-L-rhamnose + NADPH + H+ (R02777, EC 1.1.1.133). Catalysed by dTDP-4-dehydrorhamnose reductase: rfbD (CGC64_16745), CGC64_12655.

GDP-L-Fuc biosynthesis, GDP-Man => GDP-L-Fuc (module M01016, complete in this genome)
(1) GDP-mannose => GDP-4-dehydro-6-deoxy-D-mannose. GDP-mannose <=> GDP-4-dehydro-6-deoxy-D-mannose + H2O (R00888, EC 4.2.1.47). Catalysed by GDPmannose 4,6-dehydratase: gmd (CGC64_18475), gmd (CGC64_11310).
(2) GDP-4-dehydro-6-deoxy-D-mannose => GDP-L-fucose. GDP-L-fucose + NADP+ <=> GDP-4-dehydro-6-deoxy-D-mannose + NADPH + H+ (R05692, EC 1.1.1.271). Catalysed by GDP-L-fucose synthase: CGC64_18470, CGC64_11305.

CDP-Abe biosynthesis, Glc-1P => CDP-Abe (module M01030, partly present)
(1) D-Glucose 1-phosphate <=> CDP-glucose. CTP + D-Glucose 1-phosphate <=> Diphosphate + CDP-glucose (R00956, EC 2.7.7.33). Catalysed by glucose-1-phosphate cytidylyltransferase: rfbF (CGC64_18600), rfbF (CGC64_13035).
(2) CDP-glucose => CDP-4-dehydro-6-deoxy-D-glucose. CDP-glucose <=> CDP-4-dehydro-6-deoxy-D-glucose + H2O (R02426, EC 4.2.1.45). Catalysed by CDP-glucose 4,6-dehydratase: rfbG (CGC64_13040), rfbG (CGC64_18590).
(3) CDP-4-dehydro-6-deoxy-D-glucose => CDP-4-dehydro-3,6-dideoxy-D-glucose. Reaction R03391 or R03392. No gene is listed for this step.
(4) CDP-4-dehydro-3,6-dideoxy-D-glucose => CDP-abequose. Reaction R08711. No gene is listed for this step.

Further reactions
UDP-glucose => UDP-glucuronate. UDP-glucose + H2O + 2 NAD+ <=> UDP-glucuronate + 2 NADH + 2 H+ (R00286, EC 1.1.1.22). Catalysed by UDPglucose 6-dehydrogenase: CGC64_13445, CGC64_18645, CGC64_13000.
UDP-N-acetyl-alpha-D-glucosamine <=> UDP-N-acetyl-D-mannosamine (R00420, EC 5.1.3.14). Catalysed by UDP-N-acetylglucosamine 2-epimerase (non-hydrolysing): CGC64_14980, CGC64_11405.
D-Mannose 1-phosphate <=> GDP-mannose. GTP + D-Mannose 1-phosphate <=> Diphosphate + GDP-mannose (R00885, EC 2.7.7.13). Catalysed by mannose-1-phosphate guanylyltransferase: CGC64_02210, CGC64_11790.

Other genes on the map
galE (CGC64_12125): UDP-glucose 4-epimerase GalE [K01784; EC 5.1.3.2]
CGC64_13045: NAD(P)-dependent oxidoreductase [K01784; EC 5.1.3.2]
glf (CGC64_04375): UDP-galactopyranose mutase [K01854; EC 5.4.99.9]
glf (CGC64_04430): UDP-galactopyranose mutase [K01854; EC 5.4.99.9]
glf (CGC64_13055): UDP-galactopyranose mutase [K01854; EC 5.4.99.9]
CGC64_18640: protein CapI [K08679; EC 5.1.3.6]
CGC64_13010: protein CapI [K08679; EC 5.1.3.6]
CGC64_10375: mannose-6-phosphate isomerase [K01809; EC 5.3.1.8]
glmM (CGC64_06505): phosphoglucosamine mutase [K01840; EC 5.4.2.8]

Modules complete in this genome
CMP-KDO biosynthesis, ribulose-5P => CMP-KDO (M00063)
dTDP-L-Rha biosynthesis, Glc-1P => dTDP-L-Rha (M00793)
GDP-L-Fuc biosynthesis, GDP-Man => GDP-L-Fuc (M01016)
